Organism: Coffea canephora
Source: MapMan bin assignment (PLAZA 5.0)

Genes assigned to this bin (1):
- Cc06_g03550

MapMan bin: Cytoskeleton organisation > microtubular network > microtubule dynamics > microtubule (MT) plus-end-tracking > MT plus-end-tracking protein (GPT)
Identifier: 20.1.5.1.2
Parent bin: Cytoskeleton organisation > microtubular network > microtubule dynamics > microtubule (MT) plus-end-tracking
